Molybdopterin biosynthesis in Loigolactobacillus backii TMW 1.1989

Genome GCF_001663675.1 (Bacilli); 9 of 12 orthologous groups present.

- MoaA, GTP 3',8-cyclase MoaA (COG2896; EC 4.1.99.22): AYR53_RS04370 (WP_068279089.1, 331 aa)
  GTP + AH2 + S-adenosyl-L-methionine = (8S)-3',8-cyclo-7,8-dihydroguanosine 5'-triphosphate + 5'-deoxyadenosine + L-methionine + A + H(+)
- MoaC, Molybdenum cofactor biosynthesis enzyme MoaC (COG0315; EC 4.6.1.17): AYR53_RS04450 (WP_068279045.1, 160 aa)
  (8S)-3',8-cyclo-7,8-dihydroguanosine 5'-triphosphate = cyclic pyranopterin phosphate + diphosphate
- MoaE, Molybdopterin synthase catalytic subunit MoaE (COG0314; EC 2.8.1.12): AYR53_RS04360 (WP_068225757.1, 135 aa)
  2 [molybdopterin-synthase sulfur-carrier protein]-C-terminal-Gly-aminoethanethioate + cyclic pyranopterin phosphate + H2O = molybdopterin + 2 [molybdopterin-synthase sulfur-carrier protein]-C-terminal Gly-Gly + 2 H(+)
- MoaD, Molybdopterin synthase sulfur carrier subunit MoaD (COG1977; EC 2.8.1.12): AYR53_RS04365 (WP_068225756.1, 79 aa)
  2 [molybdopterin-synthase sulfur-carrier protein]-C-terminal-Gly-aminoethanethioate + cyclic pyranopterin phosphate + H2O = molybdopterin + 2 [molybdopterin-synthase sulfur-carrier protein]-C-terminal Gly-Gly + 2 H(+)
- MobA, Molybdopterin-guanine dinucleotide biosynthesis protein A (COG0746; EC 2.7.7.77): AYR53_RS04445 (WP_167574657.1, 192 aa)
  Mo-molybdopterin + GTP + H(+) = Mo-molybdopterin guanine dinucleotide + diphosphate
- MobB, Molybdopterin-guanine dinucleotide biosynthesis adapter protein (COG1763): AYR53_RS04455 (WP_068279041.1, 167 aa)
- ThiF, Molybdopterin biosynthesis adenylyltransferase (COG0476; EC 2.7.7.80): AYR53_RS04470 (WP_068279027.1, 339 aa)
  [molybdopterin-synthase sulfur-carrier protein]-C-terminal Gly-Gly + ATP + H(+) = [molybdopterin-synthase sulfur-carrier protein]-C-terminal Gly-Gly-AMP + diphosphate
- MoeA, Molybdopterin Mo-transferase (COG0303; EC 2.10.1.1): AYR53_RS04460 (WP_068279038.1, 407 aa)
  adenylyl-molybdopterin + molybdate = Mo-molybdopterin + AMP + H(+)
- MoaB, Molybdopterin adenylyltransferase MoaB/MogA (COG0521; EC 2.7.7.75): AYR53_RS04465 (WP_068279030.1, 155 aa)
  molybdopterin + ATP + H(+) = adenylyl-molybdopterin + diphosphate
Not found in this genome: ModA (COG0725), ModB (COG4149), ModC (COG4148)
